A KEGG organism pathway
Organism: Brucella ceti TE28753-12 (Prokaryotes > Bacteria > Alphaproteobacteria > Brucella)
Projected from a reference pathway through KEGG orthologs, so not all of it need apply to this organism.
Only part of this genome's gene assignments is listed here.

Reactions:
- UDP-glucose => UDP-glucuronate. UDP-glucose + H2O + 2 NAD+ <=> UDP-glucuronate + 2 NADH + 2 H+ (R00286, EC 1.1.1.22). Catalysed by UDPglucose 6-dehydrogenase: V568_200810.
- D-Glucuronolactone <=> D-Glucarate. D-Glucuronolactone + NAD+ + 2 H2O <=> D-Glucarate + NADH + H+ (R02957, EC 1.2.1.3). Catalysed by aldehyde dehydrogenase (NAD+): V568_200312, V568_200677.
- 2,5-Dioxopentanoate <=> 2-Oxoglutarate. 2,5-Dioxopentanoate + NADP+ + H2O <=> 2-Oxoglutarate + NADPH + H+ (R00264, EC 1.2.1.3). Catalysed by aldehyde dehydrogenase (NAD+): V568_200312, V568_200677.

The pathway described above: Ascorbate and aldarate metabolism - Brucella ceti TE28753-12
KEGG pathway bcee00053
Class: Metabolism > Carbohydrate metabolism
